EMBL GEMs Paraburkholderia rhizoxinica HKI 454: genome-scale metabolic model of Paraburkholderia rhizoxinica HKI 454
Built automatically with CarveMe from the RefSeq genome (Machado et al. 2018, PMID 30192979).

The model has 1415 reactions, 1075 metabolites and 644 genes. Metabolites by compartment: cytosol 785, periplasm 173, extracellular space 117.
The model file names no subsystems; reactions are grouped by the subsystem or pathway that their identifiers have in BiGG, VMH, KEGG or MetaCyc, so a group may be only a fragment of its pathway.

Subsystems (reactions, genes):
- Exchange and demand reactions: 122, 0
- Cofactor and Prosthetic Group Biosynthesis: 121, 110
- Glycerophospholipid metabolism: 120, 19
- Transport, Inner Membrane: 112, 53
- Cell Envelope Biosynthesis: 106, 35
- Nucleotide Salvage Pathway: 73, 46
- Transport, Outer Membrane Porin: 59, 3
- Membrane Lipid Metabolism: 53, 26
- Alternate Carbon Metabolism: 50, 46
- Transport: 42, 41
- Lipopolysaccharide Biosynthesis / Recycling: 41, 29
- Murein Recycling: 29, 16
- Arginine and proline metabolism: 28, 21
- PHAs Metabolism: 24, 2
- Purine and Pyrimidine Biosynthesis: 22, 21
- Inorganic Ion Transport and Metabolism: 20, 20
- Transport, extracellular: 19, 8
- Valine, leucine, and isoleucine metabolism: 18, 16
- Tyrosine, Tryptophan, and Phenylalanine Metabolism: 18, 22
- Methionine Metabolism: 16, 10
- Glycolysis / Gluconeogenesis: 16, 18
- Transport, Outer Membrane: 15, 3
- Histidine metabolism: 13, 12
- Threonine and Lysine Metabolism: 12, 12
- Oxidative Phosphorylation: 12, 14
- Pentose phosphate pathway: 12, 11
- Murein Biosynthesis: 12, 7
- Cysteine Metabolism: 11, 15
- Folate Metabolism: 10, 8
- Pyruvate metabolism: 9, 9
- Alanine and Aspartate Metabolism: 9, 10
- Reactions with no subsystem: 9, 7
- Membrane Metabolism: 9, 3
- Citric Acid Cycle: 8, 7
- Lysine metabolism: 8, 4
- Glycine and Serine Metabolism: 8, 10
- 4 hydroxyphenylacetate catabolism: 7, 8
- Aromatic Compound degradation: 7, 3
- Aromatic Compounds Degradation, B Ketoadipate pathway: 6, 3
- Glutamate metabolism: 6, 6
- Anaplerotic Reactions: 6, 7
- Lipids: 5, 3
- Valine, leucine and isoleucine degradation: 5, 3
- Glycine, serine, alanine, and threonine metabolism: 4, 3
- Glycolysis: 3, 2
- Tyrosine metabolism: 3, 3
- Fatty Acid Degradation: 3, 3
- Vitamins and Cofactor Biosynthesis: 3, 3
- Nucleotides: 3, 3
- Pyrimidine catabolism: 3, 2
- Fatty acid activation: 3, 1
- Amino acids and related molecules: 3, 1
- Carbohydrates and related molecules: 3, 2
- Glyoxylate Metabolism: 3, 1
- Methylglyoxal Metabolism: 3, 3
- Mannan Metabolism: 3, 1
- Purine synthesis: 2, 1
- TCA cycle: 2, 1
- Sulfur metabolism: 2, 1
- ATP-driven transport: 2, 4
- Alternate Carbon and Nitrogen source, Amines and Polyamines Metabolism: 2, 0
- Butanoate metabolism: 2, 2
- Aromatic Compounds Degradation, Toluene Pathway: 2, 1
- Folate biosynthesis: 2, 1
- Riboflavin metabolism: 2, 3
- Fatty Acid Metabolism: 2, 0
- Energy Metabolism: 2, 1
- Central Metabolism: 2, 4
- Glutathione metabolism: 2, 1
- Glycine, serine and threonine metabolism: 2, 1
- Propanoate metabolism: 2, 1
- NAD Metabolism: 2, 2
- Biomass and maintenance functions: 2, 4
- Gluconeogenesis: 2, 2
- Benzoate degradation: 1, 2
- Aminosugars metabolism: 1, 0
- Pyruvate Met: 1, 1
- Coenzymes and prosthetic groups: 1, 0
- Purine metabolism (De novo): 1, 2
- Other Amino Acid Metabolism: 1, 1
- Transport, ABC system: 1, 4
- Pyrimidine metabolism: 1, 1
- Secondary transporters: 1, 0
- Purine metabolism: 1, 1
- Nucleotides and nucleic acids: 1, 1
- Fatty acid synthesis: 1, 0
- Fructose and mannose metabolism: 1, 1
- Methane metabolism: 1, 6
- Nitrogen metabolism: 1, 1
- Glyoxylate and dicarboxylate metabolism: 1, 3
- Calvin cycle/Pentose phosphate pathway: 1, 1
- Putative Transporters: 1, 0
- Terpenoid backbone biosynthesis: 1, 1
- Anaplerotic Pathway: 1, 0
- Nucleotide Metabolism: 1, 1
- Polyprenyl Metabolism: 1, 1
- Other: 1, 0
- ORN transport: 1, 4
- Amino Acid Metabolism: 1, 2
- Vitamin B6 metabolism: 1, 2
- Pyridoxine Metabolism: 1, 1
- Oxidoreduction of electron transfer metabolites: 1, 1
- Cofactor and Prosthetic Group Metabolism: 1, 2
- Nucleotide interconversion: 1, 0
- Tryptophan metabolism: 1, 1

Biomass reaction Biomass reaction: 0.000215957 10-Formyltetrahydrofolate + 0.497466 L-Alanine + 0.000215957 S-Adenosyl-L-methionine + 0.286451 L-Arginine + 0.233442 L-Asparagine + 0.233442 L-Aspartate + 52.4155 ATP + 0.00504062 Calcium + 0.00504062 Chloride + 0.000557809 Coenzyme A + 9.68419e-05 Co2+ + 0.129292 CTP + 0.000686609 Cu2+ + 0.0886878 L-Cysteine + 0.0253397 DATP + 0.0261638 DCTP + 0.0261638 DGTP + 0.0253397 DTTP + 0.000215957 Flavin adenine dinucleotide oxidized + 0.00650293 Fe2+ + 0.00756142 Fe3+ + 0.254849 L-Glutamine + 0.254849 L-Glutamate + 0.59329 Glycine + 0.208303 GTP + 47.0666 H2O + 0.0917461 L-Histidine + 0.281354 L-Isoleucine + 0.189029 Potassium + 0.436303 L-Leucine + 0.332324 L-Lysine + 0.148832 L-Methionine + 0.00840103 Magnesium + 0.000215957 5,10-Methylenetetrahydrofolate + 0.000669178 Mn2+ + 9.68419e-05 Menaquinol 8 + 0.00177318 Nicotinamide adenine dinucleotide + 0.000432883 Nicotinamide adenine dinucleotide phosphate + 0.179414 L-Phenylalanine + 0.214074 L-Proline + 0.000215957 Pyridoxal 5'-phosphate + 0.000215957 Riboflavin + 0.208977 L-Serine + 0.004201 Sulfate + 0.000215957 5,6,7,8-Tetrahydrofolate + 0.000215957 Thiamine diphosphate + 0.245675 L-Threonine + 0.0550478 L-Tryptophan + 0.133541 L-Tyrosine + 0.0968419 Undecaprenyl-diphospho-N-acetylmuramoyl-(N-acetylglucosamine)-L-ala-D-glu-meso-2,6-diaminopimeloyl-D-ala-D-ala + 0.139553 UTP + 0.409798 L-Valine + 0.000330231 Zinc => 52.2462 ADP + 52.2462 H+ + 52.242 Phosphate + 0.749462 Diphosphate